L-lysine biosynthesis via DAP pathway in Trametes coccinea BRFM310

Class: Amino-acid biosynthesis. Proteins placed by automatic annotation (unreviewed entries).

Sub-pathway: (S)-tetrahydrodipicolinate from L-aspartate
Step 2 of 4: aspartate-semialdehyde dehydrogenase (EC 1.2.1.11). Genes: PYCCODRAFT_1418644 (A0A1Y2IA42)
  L-aspartate 4-semialdehyde + phosphate + NADP(+) = 4-phospho-L-aspartate + NADPH + H(+) [RHEA:24284]
